L-alanine degradation via dehydrogenase pathway in Planotetraspora mira

Class: Amino-acid degradation. Proteins placed by automatic annotation (unreviewed entries).

Sub-pathway: NH(3) and pyruvate from L-alanine
Step 1 of 1: alanine dehydrogenase (EC 1.4.1.1). Genes: Pmi06nite_03870 (A0A8J3X3Y4), ald (Pmi06nite_65070, A0A8J3X9P8)
  L-alanine + NAD(+) + H2O = pyruvate + NH4(+) + NADH + H(+) [RHEA:18405]
